MapMan bin: Multi-process regulation > ROP-GTPase regulatory system > RopGEF guanine nucleotide exchange factor activities > exchange factor (PRONE)
Species: Manihot esculenta
Database: MapMan bin assignment (MapMan store resource 540)
Identifier: 27.5.3.1
Parent bin: Multi-process regulation > ROP-GTPase regulatory system > RopGEF guanine nucleotide exchange factor activities

Genes assigned to this bin (12):
- LOC110603314 (rop guanine nucleotide exchange factor 9)
- LOC110604614 (rop guanine nucleotide exchange factor 14)
- LOC110611190 (rho guanine nucleotide exchange factor 8)
- LOC110612767 (rop guanine nucleotide exchange factor 12)
- LOC110613728 (rop guanine nucleotide exchange factor 1)
- LOC110614621 (rop guanine nucleotide exchange factor 3)
- LOC110615509 (rop guanine nucleotide exchange factor 3)
- LOC110619530 (rop guanine nucleotide exchange factor 5)
- LOC110622034 (rop guanine nucleotide exchange factor 7)
- LOC110625038 (rop guanine nucleotide exchange factor 5)
- LOC110626681 (rop guanine nucleotide exchange factor 12)
- manes.18g008000
